Pyridoxal phosphate biosynthesis in Eubacterium eligens ATCC 27750

Genome GCF_000146185.1 (Clostridia); 5 of 8 orthologous groups present.

- PdxB, 4-phosphoerythronate dehydrogenase (COG1052; EC 1.1.1.290): EUBELI_RS00290 (WP_012738332.1, 320 aa), EUBELI_RS00895 (WP_012738455.1, 328 aa)
  4-phospho-D-erythronate + NAD(+) = (R)-3-hydroxy-2-oxo-4-phosphooxybutanoate + NADH + H(+)
- dxs, Deoxyxylulose-5-phosphate synthase (COG1154; EC 2.2.1.7): EUBELI_RS02590 (WP_012738785.1, 584 aa), EUBELI_RS05245 (WP_012739319.1, 629 aa)
  D-glyceraldehyde 3-phosphate + pyruvate + H(+) = 1-deoxy-D-xylulose 5-phosphate + CO2
- pdxK, Pyridoxal/pyridoxine/pyridoxamine kinase (COG2240; EC 2.7.1.35): EUBELI_RS06560 (WP_041688158.1, 280 aa)
  pyridoxal + ATP = pyridoxal 5'-phosphate + ADP + H(+)
- SNZ1, Pyridoxal 5'-phosphate synthase subunit PdxS (COG0214; EC 4.3.3.6): EUBELI_RS12390 (WP_012740712.1, 292 aa)
  aldehydo-D-ribose 5-phosphate + D-glyceraldehyde 3-phosphate + L-glutamine = pyridoxal 5'-phosphate + L-glutamate + phosphate + 3 H2O + H(+)
- SNZ2, Pyridoxal 5'-phosphate synthase subunit PdxT (glutamine amidotransferase) (COG0311; EC 4.3.3.6): EUBELI_RS12395 (WP_012740713.1, 187 aa)
  aldehydo-D-ribose 5-phosphate + D-glyceraldehyde 3-phosphate + L-glutamine = pyridoxal 5'-phosphate + L-glutamate + phosphate + 3 H2O + H(+)
Not found in this genome: pdxA (COG1995), pdxJ (COG0854), pdxH (COG0259)
